One subsystem of EMBL GEMs Kibdelosporangium aridum DSM 43828, a genome-scale metabolic model of Kibdelosporangium aridum DSM 43828: 12 reactions and 15 genes.
The model file names no subsystems; reactions are grouped by the subsystem or pathway that their identifiers have in BiGG, VMH, KEGG or MetaCyc, so a group may be only a fragment of its pathway.

1. Acetate kinase, EC 2.7.2.15
   Acetate + ATP <-> Acetyl phosphate + ADP  (cytosol)
   Genes: WP_084425589.1 or WP_084434730.1

2. Acetyl-CoA synthetase, EC 6.2.1.1
   Acetate + ATP + Coenzyme A -> Acetyl-CoA + AMP + Diphosphate  (cytosol)
   Genes: WP_033389956.1 or WP_084427497.1 or WP_084429911.1

3. Acetaldehyde dehydrogenase (acetylating), EC 1.2.1.10
   Acetaldehyde + Coenzyme A + Nicotinamide adenine dinucleotide <-> Acetyl-CoA + H+ + Nicotinamide adenine dinucleotide - reduced  (cytosol)
   Genes: WP_084428734.1

4. Aldose reductase (acetol)
   Acetol + H+ + Nicotinamide adenine dinucleotide phosphate - reduced -> (S)-Propane-1,2-diol + Nicotinamide adenine dinucleotide phosphate  (cytosol)

5. D-Lactaldehyde NAD+ oxidoreductase (glutathione-formylating)
   Reduced glutathione + D-Lactaldehyde + Nicotinamide adenine dinucleotide <-> H+ + (R)-S-Lactoylglutathione + Nicotinamide adenine dinucleotide - reduced  (cytosol)
   Genes: WP_084425821.1

6. D-lactate dehydrogenase, EC 1.1.1.28
   D-Lactate + Nicotinamide adenine dinucleotide <-> H+ + Nicotinamide adenine dinucleotide - reduced + Pyruvate  (cytosol)
   Genes: WP_084429552.1

7. Pyruvate flavodoxin oxidoreductase, EC 1.2.7.-, 1.2.7.1
   Coenzyme A + H+ + Pyruvate + Flavodoxin (oxidized) - obsolete -> Acetyl-CoA + CO2 + Flavodoxin (reduced) - obsolete  (cytosol)
   Genes: WP_033391383.1 and WP_084424443.1

8. Pyruvate decarboxylase, EC 4.1.1.1
   H+ + Pyruvate -> Acetaldehyde + CO2  (cytosol)
   Genes: WP_084425821.1

9. Alcohol dehydrogenase  reverse rxn  acetaldehyde   ethanol, EC 1.1.1.71
   Acetaldehyde + H+ + Nicotinamide adenine dinucleotide - reduced -> Ethanol + Nicotinamide adenine dinucleotide  (cytosol)
   Genes: WP_084431113.1

10. Alcohol dehydrogenase (ethanol), EC 1.1.1.71
   Ethanol + Nicotinamide adenine dinucleotide <-> Acetaldehyde + H+ + Nicotinamide adenine dinucleotide - reduced  (cytosol)
   Genes: WP_084425287.1 or WP_084425821.1 or WP_084430598.1 or WP_084431113.1

11. L LACD
   L-Lactate + 2 Ferricytochrome c -> Pyruvate + 2 Ferrocytochrome c C42H53FeN8O6S2  (cytosol)
   Genes: WP_084433891.1

12. Oxaloacetate decarboxylase, EC 4.1.1.3
   H+ + Oxaloacetate -> CO2 + Pyruvate  (cytosol)
   Genes: WP_084432272.1

Genes: WP_084428734.1, WP_084425589.1, WP_084434730.1, WP_033389956.1, WP_084427497.1, WP_084429911.1, WP_084431113.1, WP_084425287.1, WP_084425821.1, WP_084430598.1, WP_084429552.1, WP_084433891.1, WP_084432272.1, WP_033391383.1, WP_084424443.1

Subsystem: Pyruvate metabolism